# Enzyme classification > EC_1 oxidoreductases > EC_1.2 oxidoreductase acting on aldehyde or oxo group of donor

Organism: Physcomitrium patens
Source: MapMan bin assignment (PLAZA 5.0)

Genes assigned to this bin (16):
LOC112273064 LOC112274791 LOC112275597 LOC112276094 LOC112276322 LOC112277008 LOC112282926 LOC112285514 LOC112286636 LOC112294761 LOC112295892 Pp3c25_13970 Pp3s30_700 Pp3s32_285 Pp3s32_470 Pp3s58_340

Identifier: 50.1.2
Parent bin: Enzyme classification > EC_1 oxidoreductases
